A KEGG organism pathway
Organism: Streptomyces pactum (Prokaryotes > Bacteria > Actinomycetota > Streptomyces)
The steps and any description are KEGG's general ones. This genome's genes are matched to them by orthology.

## Reaction sequence 1 (genes listed for only part of it)
1. Phosphoenolpyruvate + D-Erythrose 4-phosphate => 2-Dehydro-3-deoxy-D-arabino-heptonate 7-phosphate. Phosphoenolpyruvate + D-Erythrose 4-phosphate + H2O <=> 2-Dehydro-3-deoxy-D-arabino-heptonate 7-phosphate + Orthophosphate (R01826, EC 2.5.1.54). Catalysed by 3-deoxy-7-phosphoheptulonate synthase: B1H29_26780.
2. 2-Dehydro-3-deoxy-D-arabino-heptonate 7-phosphate => 3-Dehydroquinate. 2-Dehydro-3-deoxy-D-arabino-heptonate 7-phosphate <=> 3-Dehydroquinate + Orthophosphate (R03083, EC 4.2.3.4). Catalysed by 3-dehydroquinate synthase: B1H29_30150.
3. 3-Dehydroquinate <=> 3-Dehydroshikimate. 3-Dehydroquinate <=> 3-Dehydroshikimate + H2O (R03084, EC 4.2.1.10). Catalysed by 3-dehydroquinate dehydratase II: B1H29_27595.
4. 3-Dehydroshikimate <=> Shikimate. Reaction R02413. No gene is listed for this step.
5. Shikimate => Shikimate 3-phosphate. ATP + Shikimate <=> ADP + Shikimate 3-phosphate (R02412, EC 2.7.1.71). Catalysed by shikimate kinase: B1H29_30145.
6. Shikimate 3-phosphate <=> 5-O-(1-Carboxyvinyl)-3-phosphoshikimate. Phosphoenolpyruvate + Shikimate 3-phosphate <=> Orthophosphate + 5-O-(1-Carboxyvinyl)-3-phosphoshikimate (R03460, EC 2.5.1.19). Catalysed by 3-phosphoshikimate 1-carboxyvinyltransferase: B1H29_12490.
7. 5-O-(1-Carboxyvinyl)-3-phosphoshikimate => Chorismate. 5-O-(1-Carboxyvinyl)-3-phosphoshikimate <=> Chorismate + Orthophosphate (R01714, EC 4.2.3.5). Catalysed by chorismate synthase: B1H29_30140.

## Reaction sequence 2
1. Chorismate => Anthranilate. Chorismate + Ammonia <=> Anthranilate + Pyruvate + H2O (R00985, EC 4.1.3.27). Catalysed by anthranilate synthase component I: B1H29_27155. Alternatively: Chorismate + L-Glutamine <=> Anthranilate + Pyruvate + L-Glutamate (R00986, EC 4.1.3.27). Catalysed by anthranilate synthase component I: B1H29_27155.
2. Anthranilate <=> N-(5-Phospho-D-ribosyl)anthranilate. N-(5-Phospho-D-ribosyl)anthranilate + Diphosphate <=> Anthranilate + 5-Phospho-alpha-D-ribose 1-diphosphate (R01073, EC 2.4.2.18). Catalysed by anthranilate phosphoribosyltransferase: B1H29_26615.
3. N-(5-Phospho-D-ribosyl)anthranilate <=> 1-(2-Carboxyphenylamino)-1-deoxy-D-ribulose 5-phosphate (R03509, EC 5.3.1.24). Catalysed by phosphoribosyl isomerase A: B1H29_27120.
4. 1-(2-Carboxyphenylamino)-1-deoxy-D-ribulose 5-phosphate <=> Indoleglycerol phosphate. 1-(2-Carboxyphenylamino)-1-deoxy-D-ribulose 5-phosphate <=> Indoleglycerol phosphate + CO2 + H2O (R03508, EC 4.1.1.48). Catalysed by indole-3-glycerol phosphate synthase: B1H29_27175.
5. Indoleglycerol phosphate <=> L-Tryptophan. L-Serine + Indoleglycerol phosphate <=> L-Tryptophan + D-Glyceraldehyde 3-phosphate + H2O (R02722, EC 4.2.1.20). Catalysed by tryptophan synthase alpha chain: B1H29_27190; tryptophan synthase beta chain: B1H29_27185.

## Reaction sequence 3
1. Chorismate <=> Prephenate (R01715, EC 5.4.99.5). Catalysed by chorismate mutase: B1H29_27275; chorismate mutase: B1H29_14570; chorismate mutase: B1H29_28730.
2. Prephenate => Phenylpyruvate. Prephenate <=> Phenylpyruvate + H2O + CO2 (R01373, EC 4.2.1.51). Catalysed by prephenate dehydratase: B1H29_18980.
3. Phenylpyruvate <=> L-Phenylalanine. L-Phenylalanine + 2-Oxoglutarate <=> Phenylpyruvate + L-Glutamate (R00694, EC 2.6.1.1, 2.6.1.9). Catalysed by aspartate aminotransferase: B1H29_15220; histidinol-phosphate aminotransferase: B1H29_18880, B1H29_27105, B1H29_28185.

## Reaction sequence 4
1. Chorismate <=> Prephenate. Reaction R01715 (B1H29_27275, B1H29_14570, B1H29_28730), as in step 1 of reaction sequence 3.
2. Prephenate <=> 3-(4-Hydroxyphenyl)pyruvate. Prephenate + NAD+ <=> 3-(4-Hydroxyphenyl)pyruvate + CO2 + NADH + H+ (R01728, EC 1.3.1.12). Catalysed by prephenate dehydrogenase: B1H29_28735.
3. 3-(4-Hydroxyphenyl)pyruvate <=> L-Tyrosine. L-Tyrosine + 2-Oxoglutarate <=> 3-(4-Hydroxyphenyl)pyruvate + L-Glutamate (R00734, EC 2.6.1.1, 2.6.1.9). Catalysed by aspartate aminotransferase: B1H29_15220; histidinol-phosphate aminotransferase: B1H29_18880, B1H29_27105, B1H29_28185.

## Further reactions
* L-Arogenate => L-Phenylalanine. L-Arogenate <=> L-Phenylalanine + H2O + CO2 (R00691, EC 4.2.1.51). Catalysed by prephenate dehydratase: B1H29_18980.
* 3-Dehydroshikimate => 3,4-Dihydroxybenzoate. 3-Dehydroshikimate <=> 3,4-Dihydroxybenzoate + H2O (R01627, EC 4.2.1.118). Catalysed by 3-dehydroshikimate dehydratase: B1H29_05985.
* Shikimate <=> 3-Dehydroshikimate. Shikimate + NAD+ <=> 3-Dehydroshikimate + NADH + H+ (R06847, EC 1.1.1.24). Catalysed by quinate/shikimate dehydrogenase (NAD+): B1H29_05990.
* Indoleglycerol phosphate <=> Indole. Indoleglycerol phosphate <=> Indole + D-Glyceraldehyde 3-phosphate (R02340, EC 4.2.1.20). Catalysed by tryptophan synthase alpha chain: B1H29_27190; tryptophan synthase beta chain: B1H29_27185.
* Indole => L-Tryptophan. L-Serine + Indole <=> L-Tryptophan + H2O (R00674, EC 4.2.1.20). Catalysed by tryptophan synthase alpha chain: B1H29_27190; tryptophan synthase beta chain: B1H29_27185.
* Quinate <=> 3-Dehydroquinate. Quinate + NAD+ <=> 3-Dehydroquinate + NADH + H+ (R01872, EC 1.1.1.24). Catalysed by quinate/shikimate dehydrogenase (NAD+): B1H29_05990.

This pathway is Phenylalanine, tyrosine and tryptophan biosynthesis - Streptomyces pactum.
KEGG pathway spac00400
Class: Metabolism > Amino acid metabolism
